MapMan bin: Vesicle trafficking > ER export trafficking > protein cargo receptor activities > P24 GPI-anchor protein cargo receptor complex > component p24-delta
Species: Lolium perenne
Database: MapMan bin assignment (PLAZA 5.0)
Identifier: 22.1.2.1.2
Parent bin: Vesicle trafficking > ER export trafficking > protein cargo receptor activities > P24 GPI-anchor protein cargo receptor complex

Genes assigned to this bin (4):
V3.Lp_chr5_0G14126, V3.Lp_chr2_0G4278, V3.Lp_chr7_0.1G1916, V3.Lp_chr4_0G18850
